Sulfurospirillum diekertiae ACSDCE

Carbohydrate-active enzymes of this genome, by CAZy family (locus or protein name [GenBank protein]).
Taxonomy ID: 1854492
Lineage: cellular organisms; Bacteria; Pseudomonadati; Campylobacterota; Epsilonproteobacteria; Campylobacterales; Sulfurospirillaceae; Sulfurospirillum
Glycoside Hydrolases (GH) in 9 proteins; GlycosylTransferases (GT) in 29 proteins; Carbohydrate Esterases (CE) in 1 proteins; Carbohydrate-Binding Modules (CBM) in 1 proteins

GH3 (2): FA584_06605 [QIR77307.1]; FA584_13360 [QIR77353.1]
GH17 (1): FA584_02780 [QIR75198.1]
GH17+GT2 (1): FA584_03445 [QIR75313.1]
GH23 (1): FA584_11250 [QIR76739.1]
GH23+CBM50+CBM50 (1): FA584_11160 [QIR76723.1]
GH102 (1): FA584_06150 [QIR75816.1]
GHnc (2): FA584_05445 [QIR75682.1]; FA584_07745 [QIR76101.1]
GT2 (12): FA584_11320 [QIR76753.1]; FA584_03865 [QIR75389.1]; FA584_03855 [QIR75387.1]; FA584_04190 [QIR75444.1]; FA584_06425 [QIR75863.1]; FA584_03970 [QIR75406.1]; FA584_03860 (fragment) [QIR75388.1]; FA584_08990 [QIR76335.1]; FA584_03875 [QIR75391.1]; FA584_05930 [QIR75773.1]; FA584_14110 [QNA70461.1]; FA584_14105 [QNA70445.1]
GT4 (2): FA584_04155 [QIR75438.1]; FA584_04160 [QIR77288.1]
GT4+GT4 (1): FA584_04240 [QIR75454.2]
GT9 (3): FA584_03945 (WaaC) [QIR75403.1]; FA584_03975 (WaaF) [QIR75407.1]; FA584_03960 [QIR75405.1]
GT19 (1): FA584_08385 [QIR76223.1]
GT28 (1): FA584_02845 (MurG) [QIR75210.1]
GT30 (1): FA584_02700 [QIR75183.1]
GT51 (2): FA584_02750 [QIR75192.1]; FA584_13210 [QIR77101.1]
GT66 (1): FA584_03835 [QIR75384.1]
GT119 (2): FA584_11050 [QIR76702.1]; FA584_02840 [QIR75209.1]
GT121 (1): FA584_03955 [QIR77284.1]
GTnc (1): FA584_06895 (PseG) [QIR75950.1]
CE11 (1): FA584_08640 [QIR76271.1]